Pentose and glucuronate interconversion in Pseudarthrobacter chlorophenolicus A6

Class: Carbohydrate metabolism. Proteins placed by automatic annotation (unreviewed entries).

Member: glucuronate isomerase (EC 5.3.1.12). Genes: Achl_0787 (B8HCJ9)
  D-glucuronate = D-fructuronate [RHEA:13049]
